A KEGG organism pathway
Organism: Nitrosococcus watsonii (Prokaryotes > Bacteria > other Gammaproteobacteria > Nitrosococcus)
The steps and any description are KEGG's general ones. This genome's genes are matched to them by orthology.

Reactions:
- di-trans,poly-cis-Undecaprenyl diphosphate => di-trans,poly-cis-Undecaprenyl phosphate. di-trans,poly-cis-Undecaprenyl diphosphate + H2O <=> di-trans,poly-cis-Undecaprenyl phosphate + Orthophosphate (R05627, EC 3.6.1.27). Catalysed by undecaprenyl-diphosphatase: Nwat_0253.

Name of this pathway: Teichoic acid biosynthesis - Nitrosococcus watsonii
KEGG pathway nwa00552
Class: Metabolism > Glycan biosynthesis and metabolism
